# Terpenoid backbone biosynthesis - Caldicellulosiruptor acetigenus 6A
KEGG pathway clc00900
Organism: Caldicellulosiruptor acetigenus 6A (Prokaryotes > Bacteria > other Bacillota > Caldicellulosiruptor)
Projected from a reference pathway through KEGG orthologs, so not all of it need apply to this organism.
Class: Metabolism > Metabolism of terpenoids and polyketides

Terpenoids, also known as isoprenoids, are a large class of natural products consisting of isoprene (C5) units. There are two biosynthetic pathways, the mevalonate pathway and the non-mevalonate pathway or the MEP/DOXP pathway, for the terpenoid building blocks: isopentenyl diphosphate (IPP) and dimethylallyl diphosphate (DMAPP). The action of prenyltransferases then generates higher-order building blocks: geranyl diphosphate (GPP), farsenyl diphosphate (FPP), and geranylgeranyl diphosphate (GGPP), which are the precursors of monoterpenoids (C10), sesquiterpenoids (C15), and diterpenoids (C20), respectively. Condensation of these building blocks gives rise to the precursors of sterols (C30) and carotenoids (C40). The MEP/DOXP pathway is absent in higher animals and fungi, but in green plants the MEP/DOXP and mevalonate pathways co-exist in separate cellular compartments. The MEP/DOXP pathway, operating in the plastids, is responsible for the formation of essential oil monoterpenes and linalyl acetate, some sesquiterpenes, diterpenes, and carotenoids and phytol. The mevalonate pathway, operating in the cytosol, gives rise to triterpenes, sterols, and most sesquiterpenes.

[C5 isoprenoid biosynthesis, non-mevalonate pathway (module M00096, partly present)]
1) D-Glyceraldehyde 3-phosphate + Pyruvate <=> 1-Deoxy-D-xylulose 5-phosphate. Pyruvate + D-Glyceraldehyde 3-phosphate <=> 1-Deoxy-D-xylulose 5-phosphate + CO2 (R05636, EC 2.2.1.7). Catalysed by 1-deoxy-D-xylulose-5-phosphate synthase: Calla_0676.
2) 1-Deoxy-D-xylulose 5-phosphate => 2-C-Methyl-D-erythritol 4-phosphate. 2-C-Methyl-D-erythritol 4-phosphate + NADP+ <=> 1-Deoxy-D-xylulose 5-phosphate + NADPH + H+ (R05688, EC 1.1.1.267). Catalysed by 1-deoxy-D-xylulose-5-phosphate reductoisomerase: Calla_1470.
3) 2-C-Methyl-D-erythritol 4-phosphate => 4-(Cytidine 5'-diphospho)-2-C-methyl-D-erythritol. 2-C-Methyl-D-erythritol 4-phosphate + CTP <=> 4-(Cytidine 5'-diphospho)-2-C-methyl-D-erythritol + Diphosphate (R05633, EC 2.7.7.60). Catalysed by 2-C-methyl-D-erythritol 4-phosphate cytidylyltransferase: Calla_0940.
4) 4-(Cytidine 5'-diphospho)-2-C-methyl-D-erythritol => 2-Phospho-4-(cytidine 5'-diphospho)-2-C-methyl-D-erythritol. 4-(Cytidine 5'-diphospho)-2-C-methyl-D-erythritol + ATP <=> 2-Phospho-4-(cytidine 5'-diphospho)-2-C-methyl-D-erythritol + ADP (R05634, EC 2.7.1.148). Catalysed by 4-diphosphocytidyl-2-C-methyl-D-erythritol kinase: Calla_0956.
5) 2-Phospho-4-(cytidine 5'-diphospho)-2-C-methyl-D-erythritol => 2-C-Methyl-D-erythritol 2,4-cyclodiphosphate. 2-Phospho-4-(cytidine 5'-diphospho)-2-C-methyl-D-erythritol <=> 2-C-Methyl-D-erythritol 2,4-cyclodiphosphate + CMP (R05637, EC 4.6.1.12). Catalysed by 2-C-methyl-D-erythritol 2,4-cyclodiphosphate synthase: Calla_0548.
6) 2-C-Methyl-D-erythritol 2,4-cyclodiphosphate => 1-Hydroxy-2-methyl-2-butenyl 4-diphosphate. 2-C-Methyl-D-erythritol 2,4-cyclodiphosphate + 2 Reduced ferredoxin <=> 1-Hydroxy-2-methyl-2-butenyl 4-diphosphate + H2O + 2 Oxidized ferredoxin (R08689, EC 1.17.7.1). Catalysed by (E)-4-hydroxy-3-methylbut-2-enyl-diphosphate synthase: Calla_1468. Alternatively: 1-Hydroxy-2-methyl-2-butenyl 4-diphosphate + H2O + Oxidized flavodoxin <=> 2-C-Methyl-D-erythritol 2,4-cyclodiphosphate + Reduced flavodoxin (R10859, EC 1.17.7.3). Catalysed by (E)-4-hydroxy-3-methylbut-2-enyl-diphosphate synthase: Calla_1468.
7) 1-Hydroxy-2-methyl-2-butenyl 4-diphosphate => Isopentenyl diphosphate. 1-Hydroxy-2-methyl-2-butenyl 4-diphosphate + 2 Reduced ferredoxin + 2 H+ <=> Isopentenyl diphosphate + 2 Oxidized ferredoxin + H2O (R05884, EC 1.17.7.4). Catalysed by 4-hydroxy-3-methylbut-2-en-1-yl diphosphate reductase: Calla_0715.
8) Isopentenyl diphosphate <=> Dimethylallyl diphosphate. Reaction R01123. No gene is listed for this step.

[C10-C20 isoprenoid biosynthesis, bacteria (module M00364, partly present)]
1) Dimethylallyl diphosphate + Isopentenyl diphosphate => Geranyl diphosphate. Dimethylallyl diphosphate + Isopentenyl diphosphate <=> Diphosphate + Geranyl diphosphate (R01658, EC 2.5.1.1). Catalysed by geranylgeranyl diphosphate synthase, type II: Calla_0420.
2) Geranyl diphosphate + Isopentenyl diphosphate => trans,trans-Farnesyl diphosphate. Geranyl diphosphate + Isopentenyl diphosphate <=> Diphosphate + trans,trans-Farnesyl diphosphate (R02003, EC 2.5.1.10). Catalysed by geranylgeranyl diphosphate synthase, type II: Calla_0420.
3) trans,trans-Farnesyl diphosphate + Isopentenyl diphosphate => Geranylgeranyl diphosphate. trans,trans-Farnesyl diphosphate + Isopentenyl diphosphate <=> Diphosphate + Geranylgeranyl diphosphate (R02061, EC 2.5.1.29). Catalysed by geranylgeranyl diphosphate synthase, type II: Calla_0420.

[Further reactions]
  trans,trans-Farnesyl diphosphate => di-trans,poly-cis-Undecaprenyl diphosphate. trans,trans-Farnesyl diphosphate + 8 Isopentenyl diphosphate <=> di-trans,poly-cis-Undecaprenyl diphosphate + 8 Diphosphate (R06447, EC 2.5.1.31). Catalysed by undecaprenyl diphosphate synthase: Calla_1472.
  S-Farnesyl protein => Protein C-terminal S-farnesyl-L-cysteine. S-Farnesyl protein + H2O <=> Protein C-terminal S-farnesyl-L-cysteine + Peptide (R09845, EC 3.4.24.84). Catalysed by STE24 endopeptidase: Calla_1020.

[Compounds on the reference map, across all species]
Pyruvate; Acetyl-CoA; D-Glyceraldehyde 3-phosphate; Isopentenyl diphosphate; Dimethylallyl diphosphate; Acetoacetyl-CoA; Geranyl diphosphate; Geranylgeranyl diphosphate; (S)-3-Hydroxy-3-methylglutaryl-CoA; (R)-Mevalonate; trans,trans-Farnesyl diphosphate; Dolichyl diphosphate; (R)-5-Phosphomevalonate; (2E,6E)-Farnesol; (R)-5-Diphosphomevalonate; all-trans-Hexaprenyl diphosphate; cis-1,4-Polyisoprene; 2-trans,6-trans-Farnesal; all-trans-Nonaprenyl diphosphate; all-trans-Octaprenyl diphosphate; all-trans-Heptaprenyl diphosphate; Protein C-terminal S-farnesyl-L-cysteine; di-trans,poly-cis-Undecaprenyl diphosphate; Protein C-terminal S-farnesyl-L-cysteine methyl ester; Phytyl diphosphate; ditrans,polycis-Polyprenyl diphosphate; 2-C-Methyl-D-erythritol 4-phosphate; 4-(Cytidine 5'-diphospho)-2-C-methyl-D-erythritol; 2-Phospho-4-(cytidine 5'-diphospho)-2-C-methyl-D-erythritol; 1-Deoxy-D-xylulose 5-phosphate; 2-C-Methyl-D-erythritol 2,4-cyclodiphosphate; 1-Hydroxy-2-methyl-2-butenyl 4-diphosphate; Isoprene; 2-cis,6-trans-Farnesyl diphosphate; all-trans-Decaprenyl diphosphate; trans,octacis-Decaprenyl diphosphate; Farnesylcysteine; 2-cis,6-cis-Farnesyl diphosphate; tritrans,heptacis-Undecaprenyl diphosphate; trans,polycis-Polyprenyl diphosphate; S-Farnesyl protein; trans,trans-Farnesyl phosphate; Isopentenyl phosphate; (R)-Mevalonate 3-phosphate; (R)-Mevalonate 3,5-bisphosphate
